# Protein modification > phosphorylation > protein aspartate phosphatase superfamily > FCP phosphatase families > subcluster E phosphatase

Organism: Tripterygium wilfordii
Source: MapMan bin assignment (PLAZA 5.0)

Genes assigned to this bin (4):
TWI53G0970, TWI73G0476, TWI74G0235, TWI09G0042

Identifier: 18.4.26.1.3
Parent bin: Protein modification > phosphorylation > protein aspartate phosphatase superfamily > FCP phosphatase families
